Proline degradation in Parvicella tangerina AS29M-1

Genome GCF_907165195.1 (Bacteroidota); 2 of 2 orthologous groups present.

- AdhE, Succinate-semialdehyde dehydrogenase (COG1012; EC 1.2.1.16): NYQ84_RS00150 (WP_258543780.1, 480 aa), NYQ84_RS03555 (WP_258540943.1, 293 aa), NYQ84_RS03560 (WP_258540944.1, 492 aa), NYQ84_RS03570 (WP_258540946.1, 519 aa), NYQ84_RS04730 (WP_258541169.1, 452 aa), NYQ84_RS09020 (WP_258542012.1, 542 aa), NYQ84_RS13085 (WP_258542861.1, 682 aa), NYQ84_RS13200 (WP_258542884.1, 466 aa)
- PutA, Proline dehydrogenase (COG0506; EC 1.5.5.2): NYQ84_RS02670 (WP_258540771.1, 391 aa)
